Organism: Desulfuromonas acetoxidans DSM 684. Proteins placed by automatic annotation (unreviewed entries).

Member: glucose-1-phosphate adenylyltransferase (EC 2.7.7.27). Genes: glgC (Dace_1256, Q1JYB9)
  alpha-D-glucose 1-phosphate + ATP + H(+) = ADP-alpha-D-glucose + diphosphate [RHEA:12120]
Member: starch synthase (EC 2.4.1.21). Genes: glgA (Dace_1260, Q1JYB5)
  [(1->4)-alpha-D-glucosyl](n) + ADP-alpha-D-glucose = [(1->4)-alpha-D-glucosyl](n+1) + ADP + H(+) [RHEA:18189]
Other members. Genes: glgB (Dace_1259, Q1JYB6)

Pathway: glycogen biosynthesis (glycan biosynthesis) in Desulfuromonas acetoxidans DSM 684.
